Chloroalkane and chloroalkene degradation - Actinokineospora auranticolor
KEGG pathway aaur00625
Organism: Actinokineospora auranticolor (Prokaryotes > Bacteria > Actinomycetota > Actinokineospora)
Genes are placed on KEGG's reference pathway by orthology. The organism may not use every step.
Only part of this genome's gene assignments is listed here.
Class: Metabolism > Xenobiotics biodegradation and metabolism

[Reactions]
* Chloroacetaldehyde => Chloroacetic acid. Chloroacetaldehyde + NAD+ + H2O <=> Chloroacetic acid + NADH + H+ (R05286, EC 1.2.1.3). Catalysed by aldehyde dehydrogenase (NAD+): V5P93_001394.
* trans-3-Chloroallyl aldehyde => trans-3-Chloroacrylic acid. trans-3-Chloroallyl aldehyde + H2O <=> trans-3-Chloroacrylic acid + 2 H+ (R05237, EC 1.2.1.3). Catalysed by aldehyde dehydrogenase (NAD+): V5P93_001394.
* cis-3-Chloroallyl aldehyde => cis-3-Chloroacrylic acid. cis-3-Chloroallyl aldehyde + H2O <=> cis-3-Chloroacrylic acid + 2 H+ (R05238, EC 1.2.1.3). Catalysed by aldehyde dehydrogenase (NAD+): V5P93_001394.
